UDP-N-acetyl-alpha-D-glucosamine biosynthesis in Pseudoclavibacter helvolus

Class: Nucleotide-sugar biosynthesis. Proteins placed by automatic annotation (unreviewed entries).

Sub-pathway: UDP-N-acetyl-alpha-D-glucosamine from N-acetyl-alpha-D-glucosamine 1-phosphate
Step 1 of 1: UDP-N-acetylglucosamine diphosphorylase (EC 2.7.7.23); glucosamine-1-phosphate N-acetyltransferase (EC 2.3.1.157). Genes: glmU (FHX72_001288, A0A7W4UMJ9)
  N-acetyl-alpha-D-glucosamine 1-phosphate + UTP + H(+) = UDP-N-acetyl-alpha-D-glucosamine + diphosphate [RHEA:13509]
  alpha-D-glucosamine 1-phosphate + acetyl-CoA = N-acetyl-alpha-D-glucosamine 1-phosphate + CoA + H(+) [RHEA:13725]
